A KEGG organism pathway
Organism: Vermiphilus pyriformis (Prokaryotes > Bacteria > Bacteria incertae sedis > Vermiphilus)
Genes are placed on KEGG's reference pathway by orthology. The organism may not use every step.

[Reaction sequence 1]
(1) D-Fructose 6-phosphate + D-Glyceraldehyde 3-phosphate <=> D-Erythrose 4-phosphate + D-Xylulose 5-phosphate (R01067, EC 2.2.1.1). Catalysed by transketolase: KG892_04055.
(2) D-Erythrose 4-phosphate + D-Fructose 6-phosphate <=> Sedoheptulose 7-phosphate + D-Glyceraldehyde 3-phosphate. Sedoheptulose 7-phosphate + D-Glyceraldehyde 3-phosphate <=> D-Erythrose 4-phosphate + D-Fructose 6-phosphate (R08575, EC 2.2.1.2). Catalysed by transaldolase: KG892_04215.
(3) Sedoheptulose 7-phosphate + D-Glyceraldehyde 3-phosphate <=> D-Ribose 5-phosphate + D-Xylulose 5-phosphate (R01641, EC 2.2.1.1). Catalysed by transketolase: KG892_04055.
(4) D-Xylulose 5-phosphate <=> D-Ribulose 5-phosphate. D-Ribulose 5-phosphate <=> D-Xylulose 5-phosphate (R01529, EC 5.1.3.1). Catalysed by ribulose-phosphate 3-epimerase: KG892_04400.
(5) D-Ribulose 5-phosphate <=> D-Ribose 5-phosphate. D-Ribose 5-phosphate <=> D-Ribulose 5-phosphate (R01056, EC 5.3.1.6). Catalysed by ribose 5-phosphate isomerase B: KG892_00660.

[Reaction sequence 2 (genes listed for only part of it)]
(1) beta-D-Glucose 6-phosphate => D-Glucono-1,5-lactone 6-phosphate. beta-D-Glucose 6-phosphate + NADP+ <=> D-Glucono-1,5-lactone 6-phosphate + NADPH + H+ (R02736, EC 1.1.1.363, 1.1.1.49). Catalysed by glucose-6-phosphate 1-dehydrogenase: KG892_03965. Alternatively: beta-D-Glucose 6-phosphate + NAD+ <=> D-Glucono-1,5-lactone 6-phosphate + NADH + H+ (R10907, EC 1.1.1.363). Catalysed by glucose-6-phosphate 1-dehydrogenase: KG892_03965.
(2) D-Glucono-1,5-lactone 6-phosphate => 6-Phospho-D-gluconate. Reaction R02035. No gene is listed for this step.
(3) 6-Phospho-D-gluconate => D-Ribulose 5-phosphate. 6-Phospho-D-gluconate + NADP+ <=> D-Ribulose 5-phosphate + CO2 + NADPH + H+ (R01528, EC 1.1.1.44). Catalysed by 6-phosphogluconate dehydrogenase: gnd (KG892_03970). Alternatively: 6-Phospho-D-gluconate + NAD+ <=> D-Ribulose 5-phosphate + CO2 + NADH + H+ (R10221, EC 1.1.1.343). Catalysed by 6-phosphogluconate dehydrogenase: gnd.
(4) D-Ribulose 5-phosphate <=> D-Xylulose 5-phosphate. Reaction R01529 (KG892_04400), as in step 4 of reaction sequence 1.
(5) From the product of step 3: D-Ribulose 5-phosphate <=> D-Ribose 5-phosphate. Reaction R01056 (KG892_00660), as in step 5 of reaction sequence 1.
(6) D-Ribose 5-phosphate + D-Xylulose 5-phosphate <=> Sedoheptulose 7-phosphate + D-Glyceraldehyde 3-phosphate. Reaction R01641 (KG892_04055), as in step 3 of reaction sequence 1.
(7) Sedoheptulose 7-phosphate + D-Glyceraldehyde 3-phosphate <=> D-Erythrose 4-phosphate + D-Fructose 6-phosphate. Reaction R08575 (KG892_04215), as in step 2 of reaction sequence 1.
(8) D-Erythrose 4-phosphate + D-Xylulose 5-phosphate <=> D-Fructose 6-phosphate + D-Glyceraldehyde 3-phosphate. Reaction R01067 (KG892_04055), as in step 1 of reaction sequence 1.
(9) D-Fructose 6-phosphate <=> alpha-D-Glucose 6-phosphate. alpha-D-Glucose 6-phosphate <=> D-Fructose 6-phosphate (R13199, EC 5.3.1.9). Catalysed by glucose-6-phosphate isomerase: KG892_03950.
(10) alpha-D-Glucose 6-phosphate <=> beta-D-Glucose 6-phosphate (R02739, EC 5.3.1.9). Catalysed by glucose-6-phosphate isomerase: KG892_03950.

[Further reactions]
  D-Ribulose 5-phosphate + Formaldehyde <=> D-arabino-Hex-3-ulose 6-phosphate (R05338, EC 4.1.2.43). Catalysed by 3-hexulose-6-phosphate synthase: KG892_00070.
  D-Fructose 1,6-bisphosphate <=> D-Glyceraldehyde 3-phosphate. D-Fructose 1,6-bisphosphate <=> Glycerone phosphate + D-Glyceraldehyde 3-phosphate (R01068, EC 4.1.2.13). Catalysed by fructose 1,6-bisphosphate aldolase/phosphatase: KG892_02220.
  D-Fructose 1,6-bisphosphate => D-Fructose 6-phosphate. D-Fructose 1,6-bisphosphate + H2O <=> D-Fructose 6-phosphate + Orthophosphate (R00762, EC 3.1.3.11). Catalysed by fructose 1,6-bisphosphate aldolase/phosphatase: KG892_02220.
  alpha-D-Glucose 6-phosphate <=> beta-D-Fructose 6-phosphate (R02740, EC 5.3.1.9). Catalysed by glucose-6-phosphate isomerase: KG892_03950.
  alpha-D-Ribose 1-phosphate <=> D-Ribose 5-phosphate (R01057, EC 5.4.2.2). Catalysed by phosphomannomutase / phosphoglucomutase: KG892_05465.

This pathway is Pentose phosphate pathway - Vermiphilus pyriformis.
KEGG pathway vpm00030
Class: Metabolism > Carbohydrate metabolism

[Modules complete in this genome]
  Pentose phosphate pathway, non-oxidative phase, fructose-6P => ribose-5P (M00007)
